# RNA processing > RNA surveillance > mRNA deadenylation-dependent decay > mRNA deadenylation > CCR4-NOT complex > component NOT3/5

Organism: Trifolium pratense
Source: MapMan bin assignment (PLAZA 5.0)

Genes assigned to this bin (1):
- TPR.G5918

Identifier: 16.4.2.1.2.5
Parent bin: RNA processing > RNA surveillance > mRNA deadenylation-dependent decay > mRNA deadenylation > CCR4-NOT complex
